7-cyano-7-deazaguanine biosynthesis in Mesobacillus zeae

Class: Purine metabolism. Proteins placed by automatic annotation (unreviewed entries).

Member: 6-carboxytetrahydropterin synthase (EC 4.1.2.50). Genes: queD (D1970_21390, A0A398AVD5)
  7,8-dihydroneopterin 3'-triphosphate + H2O = 6-carboxy-5,6,7,8-tetrahydropterin + triphosphate + acetaldehyde + 2 H(+) [RHEA:27966]
Member: 7-carboxy-7-deazaguanine synthase (EC 4.3.99.3). Genes: queE (D1970_21385, A0A398AX00)
  6-carboxy-5,6,7,8-tetrahydropterin + H(+) = 7-carboxy-7-carbaguanine + NH4(+) [RHEA:27974]
Member: 7-cyano-7-deazaguanine synthase (EC 6.3.4.20). Genes: queC (D1970_21395, A0A398B187)
  7-carboxy-7-carbaguanine + NH4(+) + 2 ATP = 7-cyano-7-carbaguanine + 2 AMP + 2 diphosphate + 2 H(+) [RHEA:27982]
